Organism: Sulfurimonas denitrificans DSM 1251. Proteins placed by automatic annotation (unreviewed entries).

Member: glucose-6-phosphate isomerase (EC 5.3.1.9). Genes: pgi (Suden_1472, Q30QI2)
  alpha-D-glucose 6-phosphate = beta-D-fructose 6-phosphate [RHEA:11816]

Pathway: gluconeogenesis (carbohydrate biosynthesis) in Sulfurimonas denitrificans DSM 1251.
